# Histidine metabolism - Streptomyces mobaraensis
KEGG pathway smob00340
Organism: Streptomyces mobaraensis (Prokaryotes > Bacteria > Actinomycetota > Streptomyces)
Projected from a reference pathway through KEGG orthologs, so not all of it need apply to this organism.
Only part of this genome's gene assignments is listed here.
Class: Metabolism > Amino acid metabolism

Histidine biosynthesis, PRPP => histidine (module M00026, complete in this genome)
Step 1: 5-Phospho-alpha-D-ribose 1-diphosphate <=> 1-(5-Phospho-D-ribosyl)-ATP. 1-(5-Phospho-D-ribosyl)-ATP + Diphosphate <=> ATP + 5-Phospho-alpha-D-ribose 1-diphosphate (R01071, EC 2.4.2.17). Catalysed by ATP phosphoribosyltransferase: J7W19_04735.
Step 2: 1-(5-Phospho-D-ribosyl)-ATP => Phosphoribosyl-AMP. 1-(5-Phospho-D-ribosyl)-ATP + H2O <=> Phosphoribosyl-AMP + Diphosphate (R04035, EC 3.6.1.31). Catalysed by phosphoribosyl-ATP pyrophosphohydrolase: J7W19_04740.
Step 3: Phosphoribosyl-AMP => 5-(5-Phospho-D-ribosylaminoformimino)-1-(5-phosphoribosyl)-imidazole-4-carboxamide. Phosphoribosyl-AMP + H2O <=> 5-(5-Phospho-D-ribosylaminoformimino)-1-(5-phosphoribosyl)-imidazole-4-carboxamide (R04037, EC 3.5.4.19). Catalysed by phosphoribosyl-AMP cyclohydrolase: hisI (J7W19_07940).
Step 4: 5-(5-Phospho-D-ribosylaminoformimino)-1-(5-phosphoribosyl)-imidazole-4-carboxamide <=> N-(5'-Phospho-D-1'-ribulosylformimino)-5-amino-1-(5''-phospho-D-ribosyl)-4-imidazolecarboxamide (R04640, EC 5.3.1.16). Catalysed by phosphoribosyl isomerase A: priA (J7W19_07965).
Step 5: N-(5'-Phospho-D-1'-ribulosylformimino)-5-amino-1-(5''-phospho-D-ribosyl)-4-imidazolecarboxamide => D-erythro-1-(Imidazol-4-yl)glycerol 3-phosphate. N-(5'-Phospho-D-1'-ribulosylformimino)-5-amino-1-(5''-phospho-D-ribosyl)-4-imidazolecarboxamide + L-Glutamine <=> D-erythro-1-(Imidazol-4-yl)glycerol 3-phosphate + 1-(5'-Phosphoribosyl)-5-amino-4-imidazolecarboxamide + L-Glutamate (R04558, EC 4.3.2.10). Catalysed by imidazole glycerol-phosphate synthase subunit HisF: hisF (J7W19_07955); imidazole glycerol-phosphate synthase subunit HisH: hisH (J7W19_07970).
Step 6: D-erythro-1-(Imidazol-4-yl)glycerol 3-phosphate => 3-(Imidazol-4-yl)-2-oxopropyl phosphate. D-erythro-1-(Imidazol-4-yl)glycerol 3-phosphate <=> 3-(Imidazol-4-yl)-2-oxopropyl phosphate + H2O (R03457, EC 4.2.1.19). Catalysed by imidazoleglycerol-phosphate dehydratase: hisB (J7W19_07980).
Step 7: 3-(Imidazol-4-yl)-2-oxopropyl phosphate <=> L-Histidinol phosphate. L-Histidinol phosphate + 2-Oxoglutarate <=> 3-(Imidazol-4-yl)-2-oxopropyl phosphate + L-Glutamate (R03243, EC 2.6.1.9). Catalysed by histidinol-phosphate aminotransferase: J7W19_07180, J7W19_07985, hisC (J7W19_16530), J7W19_17105.
Step 8: L-Histidinol phosphate => L-Histidinol. L-Histidinol phosphate + H2O <=> L-Histidinol + Orthophosphate (R03013, EC 3.1.3.15). Catalysed by histidinol-phosphatase: hisN (J7W19_21540).
Step 9: L-Histidinol => L-Histidinal. L-Histidinol + NAD+ <=> L-Histidinal + NADH + H+ (R03012, EC 1.1.1.23). Catalysed by histidinol dehydrogenase: hisD (J7W19_07990).
Step 10: L-Histidinal => L-Histidine. L-Histidinal + H2O + NAD+ <=> L-Histidine + NADH + H+ (R01163, EC 1.1.1.23). Catalysed by histidinol dehydrogenase: hisD.

Ergothioneine biosynthesis, bacteria, histidine => ergothioneine (module M01062, partly present)
Step 1: L-Glutamate + L-Cysteine => gamma-L-Glutamyl-L-cysteine. ATP + L-Glutamate + L-Cysteine <=> ADP + Orthophosphate + gamma-L-Glutamyl-L-cysteine (R00894, EC 6.3.2.2). Catalysed by glutamate---cysteine ligase: egtA (J7W19_29445).
Step 2: New starting compound: L-Histidine => Hercynine. L-Histidine + 3 S-Adenosyl-L-methionine + H+ <=> Hercynine + 3 S-Adenosyl-L-homocysteine (R01169, EC 2.1.1.44). Catalysed by L-histidine Nalpha-methyltransferase: egtD (J7W19_29430).
Step 3: gamma-L-Glutamyl-L-cysteine + Hercynine => gamma-L-Glutamyl-S-(hercyn-2-yl)-L-cysteine S-oxide. Hercynine + gamma-L-Glutamyl-L-cysteine + Oxygen <=> gamma-L-Glutamyl-S-(hercyn-2-yl)-L-cysteine S-oxide + H2O (R11013, EC 1.14.99.50). Catalysed by gamma-glutamyl hercynylcysteine S-oxide synthase: egtB (J7W19_29440).
Step 4: gamma-L-Glutamyl-S-(hercyn-2-yl)-L-cysteine S-oxide => S-(Hercyn-2-yl)-L-cysteine S-oxide. gamma-L-Glutamyl-S-(hercyn-2-yl)-L-cysteine S-oxide + H2O <=> S-(Hercyn-2-yl)-L-cysteine S-oxide + L-Glutamate (R11021, EC 3.5.1.118). Catalysed by gamma-glutamyl hercynylcysteine S-oxide hydrolase: egtC (J7W19_29435).
Step 5: S-(Hercyn-2-yl)-L-cysteine S-oxide => Ergothioneine. Reaction R11023.

Histidine degradation, histidine => N-formiminoglutamate => glutamate (module M00045, partly present)
Step 1: L-Histidine => Urocanate. L-Histidine <=> Urocanate + Ammonia (R01168, EC 4.3.1.3). Catalysed by histidine ammonia-lyase: hutH (J7W19_20380), J7W19_28585.
Step 2: Urocanate => 4-Imidazolone-5-propanoate. 4-Imidazolone-5-propanoate <=> Urocanate + H2O (R02914, EC 4.2.1.49). Catalysed by urocanate hydratase: hutU (J7W19_12490).
Step 3: 4-Imidazolone-5-propanoate => N-Formimino-L-glutamate. 4-Imidazolone-5-propanoate + H2O <=> N-Formimino-L-glutamate (R02288, EC 3.5.2.7). Catalysed by imidazolonepropionase: J7W19_12475.
Step 4: N-Formimino-L-glutamate => N-Formyl-L-glutamate. Reaction R02286.
Step 5: N-Formyl-L-glutamate => L-Glutamate. Reaction R00525.

Further reactions
* Imidazole-4-acetaldehyde => Imidazole-4-acetate. Imidazole-4-acetaldehyde + NAD+ + H2O <=> Imidazole-4-acetate + NADH + H+ (R04065, EC 1.2.1.3). Catalysed by aldehyde dehydrogenase (NAD+): J7W19_06380, J7W19_17925, J7W19_20225.
* N-Methylhistamine => Methylimidazole acetaldehyde. N-Methylhistamine + H2O + Oxygen <=> Methylimidazole acetaldehyde + Ammonia + Hydrogen peroxide (R04674, EC 1.4.3.4). Catalysed by monoamine oxidase: J7W19_26985.

Modules complete in this genome
* Histidine biosynthesis, PRPP => histidine (M00026)
